Glyoxylate cycle in Acer yangbiense

Class: Carbohydrate metabolism. Proteins placed by automatic annotation (unreviewed entries).

Sub-pathway: (S)-malate from isocitrate
Step 1 of 2: isocitrate lyase (EC 4.1.3.1). Genes: EZV62_020604 (A0A5C7HEY0)
  D-threo-isocitrate = glyoxylate + succinate [RHEA:13245]
Step 2 of 2: malate synthase (EC 2.3.3.9). Genes: EZV62_023835 (A0A5C7H329), EZV62_023836 (A0A5C7H4G9)
  glyoxylate + acetyl-CoA + H2O = (S)-malate + CoA + H(+) [RHEA:18181]
